L-phenylalanine degradation in Burkholderia pseudomallei K96243

Class: Amino-acid degradation. Proteins placed by automatic annotation (unreviewed entries).

Sub-pathway: acetoacetate and fumarate from L-phenylalanine
Step 1 of 6: phenylalanine 4-monooxygenase (EC 1.14.16.1). Genes: phhA (BPSL3424, Q63PF2)
  (6R)-L-erythro-5,6,7,8-tetrahydrobiopterin + L-phenylalanine + O2 = (4aS,6R)-4a-hydroxy-L-erythro-5,6,7,8-tetrahydrobiopterin + L-tyrosine [RHEA:20273]

Not placed at a step:
Other members. Genes: BPSL2738 (Q63RD4)
